Nitrate reduction (assimilation) in Sphingomonas abaci

Class: Nitrogen metabolism. Proteins placed by automatic annotation (unreviewed entries).

Other members. Genes: GGQ96_000601 (A0A7W7AGA8)
